Glycolysis in Catenovulum maritimum

Class: Carbohydrate degradation. Proteins placed by automatic annotation (unreviewed entries).

Sub-pathway: D-glyceraldehyde 3-phosphate and glycerone phosphate from D-glucose
Step 2 of 4: glucose-6-phosphate isomerase (EC 5.3.1.9). Genes: pgi (XM47_15490, A0A0J8GN11)
  alpha-D-glucose 6-phosphate = beta-D-fructose 6-phosphate [RHEA:11816]
Step 3 of 4: 6-phosphofructokinase (EC 2.7.1.11). Genes: XM47_10175 (A0A0J8GR93)
  beta-D-fructose 6-phosphate + ATP = beta-D-fructose 1,6-bisphosphate + ADP + H(+) [RHEA:16109]
Step 4 of 4: fructose-bisphosphate aldolase (EC 4.1.2.13). Genes: XM47_12460 (A0A0J8GQ09), XM47_08325 (A0A0J8GWL8), XM47_01395 (A0A0J8JQ22)
  beta-D-fructose 1,6-bisphosphate = D-glyceraldehyde 3-phosphate + dihydroxyacetone phosphate [RHEA:14729]

Sub-pathway: D-glyceraldehyde 3-phosphate from glycerone phosphate
Step 1 of 1: triose-phosphate isomerase (EC 5.3.1.1). Genes: tpiA (XM47_16390, A0A0J8GMM2), tpiA (XM47_08330, A0A0J8GSB1), tpiA (XM47_01390, A0A0J8GVI7), tpiA (XM47_01705, A0A0J8H048)
  D-glyceraldehyde 3-phosphate = dihydroxyacetone phosphate [RHEA:18585]

Sub-pathway: pyruvate from D-glyceraldehyde 3-phosphate
Step 2 of 5: phosphoglycerate kinase (EC 2.7.2.3). Genes: pgk (XM47_11825, A0A0J8GQ66)
  (2R)-3-phosphoglycerate + ATP = (2R)-3-phospho-glyceroyl phosphate + ADP [RHEA:14801]
Step 3 of 5: phosphoglycerate mutase (2,3-diphosphoglycerate-dependent) (EC 5.4.2.11); phosphoglycerate mutase (2,3-diphosphoglycerate-independent) (EC 5.4.2.12). Genes: gpmI (XM47_13820, A0A0J8GP43)
  (2R)-2-phosphoglycerate = (2R)-3-phosphoglycerate [RHEA:15901]
Step 4 of 5: phosphopyruvate hydratase (EC 4.2.1.11). Genes: eno (XM47_08505, A0A0J8GRQ0)
  (2R)-2-phosphoglycerate = phosphoenolpyruvate + H2O [RHEA:10164]
Step 5 of 5: pyruvate kinase (EC 2.7.1.40). Genes: XM47_02770 (A0A0J8GUQ0)
  pyruvate + ATP = phosphoenolpyruvate + ADP + H(+) [RHEA:18157]

Not placed at a step:
Other members. Genes: XM47_10490 (A0A0J8GWU5)
